Biosynthesis of siderophore group nonribosomal peptides - Alcaligenes ammonioxydans
KEGG pathway aamm01053
Organism: Alcaligenes ammonioxydans (Prokaryotes > Bacteria > Betaproteobacteria > Alcaligenes)
The steps and any description are KEGG's general ones. This genome's genes are matched to them by orthology.
Class: Metabolism > Metabolism of terpenoids and polyketides

Reactions:
Chorismate <=> Isochorismate (R01717, EC 5.4.4.2). Catalysed by isochorismate synthase: FE795_01355.
Isochorismate => (2S,3S)-2,3-Dihydro-2,3-dihydroxybenzoate. Isochorismate + H2O <=> (2S,3S)-2,3-Dihydro-2,3-dihydroxybenzoate + Pyruvate (R03037, EC 3.3.2.1). Catalysed by bifunctional isochorismate lyase / aryl carrier protein: FE795_01350.
(2S,3S)-2,3-Dihydro-2,3-dihydroxybenzoate => 2,3-Dihydroxybenzoate. (2S,3S)-2,3-Dihydro-2,3-dihydroxybenzoate + NAD+ <=> 2,3-Dihydroxybenzoate + NADH + H+ (R01505, EC 1.3.1.28). Catalysed by 2,3-dihydro-2,3-dihydroxybenzoate dehydrogenase: FE795_01345.
2,3-Dihydroxybenzoate => Enterochelin. 6 ATP + 3 2,3-Dihydroxybenzoate + 3 L-Serine <=> Enterochelin + 6 AMP + 6 Diphosphate (R07644, EC 6.3.2.14). Catalysed by bifunctional isochorismate lyase / aryl carrier protein: FE795_01350; 2,3-dihydroxybenzoate---[aryl-carrier protein] ligase: FE795_01380; L-serine---[L-seryl-carrier protein] ligase: FE795_01370.
